Minicystis-rosea (paromita98/RECONSTRUCTION-OF-GENOME-SCALE-METABOLIC-MODEL): long chain fatty acid ester synthesis (engineered)
Organism: Minicystis rosea
34 reactions and 5 genes.

1. pyruvate:thiamin diphosphate acetaldehydetransferase (decarboxylating), EC 2.2.1.6, 4.1.3.18
   Pyruvate + H+ + TPP -> CO2 + 2-Hydroxyethyl-ThPP  (cytosol)
   Genes: NZ_CP016211_1_260773_261744 and (NZ_CP016211_1_3963416_3965014 or NZ_CP016211_1_9022750_9021158)

2. Butanoate:CoA ligase (AMP-forming), EC 6.2.1.3
   ATP + CoA + Butyrate -> H+ + AMP + PPi + Butyryl-CoA  (cytosol)
   Genes: NZ_CP016211_1_3178765_3177107 or NZ_CP016211_1_8035428_8036978

3. Palmitate:CoA ligase (AMP-forming), EC 6.2.1.3
   ATP + CoA + Palmitate -> H+ + AMP + PPi + Palmitoyl-CoA  (cytosol)
   Genes: NZ_CP016211_1_3178765_3177107 or NZ_CP016211_1_8035428_8036978

4. FACOAL140(ISO), EC 6.2.1.3
   ATP + CoA + fa1 -> AMP + PPi + fa1coa  (cytosol)
   Genes: NZ_CP016211_1_3178765_3177107 or NZ_CP016211_1_8035428_8036978

5. FACOAL150(anteiso), EC 6.2.1.3
   ATP + CoA + fa4 -> AMP + PPi + fa4coa  (cytosol)
   Genes: NZ_CP016211_1_3178765_3177107 or NZ_CP016211_1_8035428_8036978

6. FACOAL150(ISO), EC 6.2.1.3
   ATP + CoA + fa3 -> AMP + PPi + fa3coa  (cytosol)
   Genes: NZ_CP016211_1_3178765_3177107 or NZ_CP016211_1_8035428_8036978

7. FACOAL160(ISO), EC 6.2.1.3
   ATP + CoA + fa6 -> AMP + PPi + fa6coa  (cytosol)
   Genes: NZ_CP016211_1_3178765_3177107 or NZ_CP016211_1_8035428_8036978

8. FACOAL170(anteiso), EC 6.2.1.3
   ATP + CoA + fa12 -> AMP + PPi + fa12coa  (cytosol)
   Genes: NZ_CP016211_1_3178765_3177107 or NZ_CP016211_1_8035428_8036978

9. FACOAL170(ISO), EC 6.2.1.3
   ATP + CoA + fa11 -> AMP + PPi + fa11coa  (cytosol)
   Genes: NZ_CP016211_1_3178765_3177107 or NZ_CP016211_1_8035428_8036978

10. acyl-coenzyme A ligase, EC 6.2.1.3
   ATP + CoA + Myristic acid -> H+ + AMP + PPi + Myristoyl-CoA  (cytosol)
   Genes: NZ_CP016211_1_3178765_3177107 or NZ_CP016211_1_8035428_8036978

11. fatty-acid-CoA ligase (decanoate transport via vectoral Co-A coupling), EC 6.2.1.3
   ATP [cytosol] + CoA [cytosol] + H+ [extracellular space] + Decanoate [extracellular space] -> 2 H+ [cytosol] + AMP [cytosol] + PPi [cytosol] + Decanoyl-CoA [cytosol]
   Genes: NZ_CP016211_1_3178765_3177107 or NZ_CP016211_1_8035428_8036978

12. fatty-acid-CoA ligase (dodecanoate transport via vectoral Co-A coupling), EC 6.2.1.3
   ATP [cytosol] + CoA [cytosol] + H+ [extracellular space] + ddca [extracellular space] -> 2 H+ [cytosol] + AMP [cytosol] + PPi [cytosol] + Lauroyl-CoA [cytosol]
   Genes: NZ_CP016211_1_3178765_3177107 or NZ_CP016211_1_8035428_8036978

13. fatty-acid-CoA ligase (tetradecanoate transport via vectoral Co-A coupling), EC 6.2.1.3
   ATP [cytosol] + CoA [cytosol] + H+ [extracellular space] + Myristic acid [extracellular space] -> 2 H+ [cytosol] + AMP [cytosol] + PPi [cytosol] + Myristoyl-CoA [cytosol]
   Genes: NZ_CP016211_1_3178765_3177107 or NZ_CP016211_1_8035428_8036978

14. fatty-acid-CoA ligase (tetradecenoate transport via vectoral Co-A coupling), EC 6.2.1.3
   ATP [cytosol] + CoA [cytosol] + H+ [extracellular space] + tetradecenoate [extracellular space] -> H+ [cytosol] + AMP [cytosol] + PPi [cytosol] + Tetradecenoyl-CoA [cytosol]
   Genes: NZ_CP016211_1_3178765_3177107 or NZ_CP016211_1_8035428_8036978

15. fatty-acid-CoA ligase (hexadecanoate transport via vectoral Co-A coupling), EC 6.2.1.3
   ATP [cytosol] + CoA [cytosol] + H+ [extracellular space] + Palmitate [extracellular space] -> 2 H+ [cytosol] + AMP [cytosol] + PPi [cytosol] + Palmitoyl-CoA [cytosol]
   Genes: NZ_CP016211_1_3178765_3177107 or NZ_CP016211_1_8035428_8036978

16. fatty-acid-CoA ligase (hexadecenoate transport via vectoral Co-A coupling), EC 6.2.1.3
   ATP [cytosol] + CoA [cytosol] + H+ [extracellular space] + hexadecenoate [extracellular space] -> H+ [cytosol] + AMP [cytosol] + PPi [cytosol] + Hexadecenoyl-CoA [cytosol]
   Genes: NZ_CP016211_1_3178765_3177107 or NZ_CP016211_1_8035428_8036978

17. fatty-acid-CoA ligase (octadecanoate transport via vectoral Co-A coupling), EC 6.2.1.3
   ATP [cytosol] + CoA [cytosol] + H+ [extracellular space] + ocdca [extracellular space] -> 2 H+ [cytosol] + AMP [cytosol] + PPi [cytosol] + strcoa [cytosol]
   Genes: NZ_CP016211_1_3178765_3177107 or NZ_CP016211_1_8035428_8036978

18. fatty-acid-CoA ligase (octadecenoate transport via vectoral Co-A coupling), EC 6.2.1.3
   ATP [cytosol] + CoA [cytosol] + H+ [extracellular space] + octadecenoate [extracellular space] -> H+ [cytosol] + AMP [cytosol] + PPi [cytosol] + Octadecenoyl-CoA [cytosol]
   Genes: NZ_CP016211_1_3178765_3177107 or NZ_CP016211_1_8035428_8036978

19. fatty-acid-CoA ligase (hexanoate transport via vectoral Co-A coupling), EC 6.2.1.3
   ATP [cytosol] + CoA [cytosol] + H+ [extracellular space] + Hexanoate [extracellular space] -> 2 H+ [cytosol] + AMP [cytosol] + PPi [cytosol] + Hexanoyl-CoA [cytosol]
   Genes: NZ_CP016211_1_3178765_3177107 or NZ_CP016211_1_8035428_8036978

20. fatty-acid-CoA ligase (octanoate transport via vectoral Co-A coupling), EC 6.2.1.3
   ATP [cytosol] + CoA [cytosol] + H+ [extracellular space] + octanoate [extracellular space] -> 2 H+ [cytosol] + AMP [cytosol] + PPi [cytosol] + Octanoyl-CoA [cytosol]
   Genes: NZ_CP016211_1_3178765_3177107 or NZ_CP016211_1_8035428_8036978

21. octanoyl-CoA ligase, EC 6.2.1.3
   ATP + CoA + octanoate -> H+ + AMP + PPi + Octanoyl-CoA  (cytosol)
   Genes: NZ_CP016211_1_3178765_3177107 or NZ_CP016211_1_8035428_8036978

22. fatty-acid--CoA ligase (octadecynoate), EC 6.2.1.3
   ATP + CoA + octadecynoate -> AMP + PPi + Octadecynoyl-CoA  (cytosol)
   Genes: NZ_CP016211_1_3178765_3177107 or NZ_CP016211_1_8035428_8036978

23. acyl-coenzyme A ligase, EC 6.2.1.3
   ATP + CoA + ocdca -> H+ + AMP + PPi + strcoa  (cytosol)
   Genes: NZ_CP016211_1_3178765_3177107 or NZ_CP016211_1_8035428_8036978

24. acyl-coenzyme A ligase, EC 6.2.1.3
   ATP + CoA + ddca -> H+ + AMP + PPi + Lauroyl-CoA  (cytosol)
   Genes: NZ_CP016211_1_3178765_3177107 or NZ_CP016211_1_8035428_8036978

25. fatty-acid--CoA ligase (decanoate), peroxisomal, EC 6.2.1.3
   ATP + CoA + Decanoate -> H+ + AMP + PPi + Decanoyl-CoA  (cytosol)
   Genes: NZ_CP016211_1_3178765_3177107 or NZ_CP016211_1_8035428_8036978

26. fatty-acid--CoA ligase (Iso-C16:1), EC 6.2.1.3
   ATP + CoA + Fatty acid (Iso-C16:1) <-> H+ + AMP + PPi + Iso-C16:1 CoA  (cytosol)
   Genes: NZ_CP016211_1_3178765_3177107 or NZ_CP016211_1_8035428_8036978

27. fatty-acid--CoA ligase (anteiso-C17:1), EC 6.2.1.3
   ATP + CoA + Fatty acid (Anteiso-C17:1) <-> H+ + AMP + PPi + Anteiso-C17:1 CoA  (cytosol)
   Genes: NZ_CP016211_1_3178765_3177107 or NZ_CP016211_1_8035428_8036978

28. fatty-acid--CoA ligase (Iso-C17:1), EC 6.2.1.3
   ATP + CoA + Fatty acid (Iso-C17:1) <-> H+ + AMP + PPi + Iso-C17:1 CoA  (cytosol)
   Genes: NZ_CP016211_1_3178765_3177107 or NZ_CP016211_1_8035428_8036978

29. fatty-acid--CoA ligase (Iso-C14:0), EC 6.2.1.3
   ATP + CoA + fa1 -> AMP + PPi + Iso-C14:0 CoA  (cytosol)
   Genes: NZ_CP016211_1_3178765_3177107 or NZ_CP016211_1_8035428_8036978

30. fatty-acid--CoA ligase (anteiso-C15:0), EC 6.2.1.3
   ATP + CoA + fa4 -> AMP + PPi + Anteiso-C15:0 CoA  (cytosol)
   Genes: NZ_CP016211_1_3178765_3177107 or NZ_CP016211_1_8035428_8036978

31. fatty-acid--CoA ligase (Iso-C15:0), EC 6.2.1.3
   ATP + CoA + fa3 -> AMP + PPi + Iso-C15:0 CoA  (cytosol)
   Genes: NZ_CP016211_1_3178765_3177107 or NZ_CP016211_1_8035428_8036978

32. fatty-acid--CoA ligase (Iso-C16:0), EC 6.2.1.3
   ATP + CoA + fa6 -> AMP + PPi + Iso-C16:0 CoA  (cytosol)
   Genes: NZ_CP016211_1_3178765_3177107 or NZ_CP016211_1_8035428_8036978

33. fatty-acid--CoA ligase (Iso-C17:0), EC 6.2.1.3
   ATP + CoA + fa11 -> AMP + PPi + Iso-C17:0 CoA  (cytosol)
   Genes: NZ_CP016211_1_3178765_3177107 or NZ_CP016211_1_8035428_8036978

34. acyl coa transferase (c18:1(c9)), EC 6.2.1.3
   ATP + CoA + Oleate -> H+ + AMP + PPi + cis-octadec-9-enoyl-coa  (cytosol)
   Genes: NZ_CP016211_1_3178765_3177107 or NZ_CP016211_1_8035428_8036978

Genes: NZ_CP016211_1_260773_261744, NZ_CP016211_1_3963416_3965014, NZ_CP016211_1_9022750_9021158, NZ_CP016211_1_3178765_3177107, NZ_CP016211_1_8035428_8036978